L-histidine biosynthesis

Organism: Musa balbisiana
Source: MbalbisianaCyc enzyme list, placed on PMN pathways by enzyme name (computationally predicted pathway/genome database)

Identifier: HISTSYN-PWY
Pathway class: L-histidine Biosynthesis
Linked pathways: 5-amino-1-(5-phospho-D-ribosyl)imidazole-4-carboxamide -> Inosine-5'-phosphate Biosynthesis; 5-phospho-α-D-ribose 1-diphosphate -> PRPP biosynthesis
Evidence in the reference record: experimental

Summary (from the reference record of this pathway):
The pathway in plants is essentially the same as that operating in microorganisms. However, there are a few noteworthy differences between the plant enzymes and the microbial enzymes: 1) the second and third steps are catalyzed by a single bifunctional enzyme in plants. 2) the fifth step, conversion of phosphoribulosylformimino-AICAR-phosphate (BBM III) to D-erythro-1-(imidazol-4-yl)-glycerol 3-phosphate (IGP) and 5-amino-1-(5-phospho-D-ribosyl)imidazole-4-carboxamide (AICAR), requires two catalytic functions, including the transfer of an amide from L-glutamine, and a cyclization reaction. In prokaryotes, these two catalytic activities are encoded by two genes whose proteins form a complex. In yeast and plants, this conversion is catalyzed by a bifunctional enzyme. 3) like the yeast enzyme but unlike the E. coli enzyme, the plant imidazoleglycerol-phosphate dehydratase is a monofunctional enzyme lacking the histidinol phosphatase activity. In all organisms operating the pathway, the enzyme catalyzing the first step is feedback-inhibited by L-histidine. In plants, the entire pathway is located inside the chloroplast. Plant histidine biosynthesis has been recently reviewed in [PMID 16547652]. The overall level of histidine present in Arabidopsis plants seems to be controlled by the activity of the first enzyme in the pathway because overexpression of either AT1G58080 or AT1G09795 increases the total free histidine content measured in the rosette leaves of Arabidopsis plants. Meanwhile, overexpression of seven downstream genes in the pathway fails to increase the histidine levels [PMID 19486323].

Reaction steps:
1. ATP + 5-phospho-α-D-ribose 1-diphosphate <=> 1-(5-phospho-β-D-ribosyl)-ATP + diphosphate (EC 2.4.2.17; ATPPHOSPHORIBOSYLTRANS-RXN)
   enzyme: ATP phosphoribosyltransferase, encoded by ITC1587_BCHR11_G32311
2. 1-(5-phospho-β-D-ribosyl)-ATP + H2O => 1-(5-phospho-β-D-ribosyl)-AMP + diphosphate + H+ (EC 3.6.1.31; HISTPRATPHYD-RXN)
   enzyme: phosphoribosyl-ATP pyrophosphatase, encoded by ITC1587_BCHR6_G16238
3. 1-(5-phospho-β-D-ribosyl)-AMP + H2O => 1-(5-phospho-β-D-ribosyl)-5-[(5-phosphoribosylamino)methylideneamino]imidazole-4-carboxamide (EC 3.5.4.19; HISTCYCLOHYD-RXN)
   enzyme: phosphoribosyl-AMP cyclohydrolase, encoded by ITC1587_BCHR6_G16238
4. 1-(5-phospho-β-D-ribosyl)-5-[(5-phosphoribosylamino)methylideneamino]imidazole-4-carboxamide => phosphoribulosylformimino-AICAR-phosphate (EC 5.3.1.16; PRIBFAICARPISOM-RXN)
   enzyme: 1-(5-phosphoribosyl)-5-[(5-phosphoribosylamino)methylideneamino]imidazole-4-carboxamide isomerase, encoded by ITC1587_BCHR10_G31010
5. phosphoribulosylformimino-AICAR-phosphate + L-glutamine => H+ + L-glutamate + D-erythro-1-(imidazol-4-yl)-glycerol 3-phosphate + 5-amino-1-(5-phospho-D-ribosyl)imidazole-4-carboxamide (EC 4.3.2.10; GLUTAMIDOTRANS-RXN)
   enzyme: imidazole glycerol phosphate synthase, encoded by ITC1587_BCHR9_G25390
6. D-erythro-1-(imidazol-4-yl)-glycerol 3-phosphate => 3-(imidazol-4-yl)-2-oxopropyl phosphate + H2O (EC 4.2.1.19; IMIDPHOSDEHYD-RXN)
   enzyme: imidazoleglycerol-phosphate dehydratase, encoded by ITC1587_BCHR6_G16602
7. 3-(imidazol-4-yl)-2-oxopropyl phosphate + L-glutamate <=> L-histidinol phosphate + 2-oxoglutarate (EC 2.6.1.9; HISTAMINOTRANS-RXN)
   enzyme: histidinol-phosphate aminotransferase, encoded by ITC1587_BCHR4_G10900
8. L-histidinol phosphate + H2O => histidinol + phosphate (EC 3.1.3.15; HISTIDPHOS-RXN; location: periplasm (sensu Gram-negative Bacteria), cytosol)
   enzyme: histidinol-phosphatase, encoded by ITC1587_BCHR8_G23614
9. histidinol + NAD+ <=> H+ + histidinal + NADH (EC 1.1.1.23; HISTOLDEHYD-RXN)
   enzyme: histidinol dehydrogenase, encoded by ITC1587_BCHR9_G25914
10. histidinal + NAD+ + H2O => 2 H+ + L-histidine + NADH (EC 1.1.1.23; HISTALDEHYD-RXN)
   enzyme: histidinal dehydrogenase, encoded by ITC1587_BCHR9_G25914

Genes (8): ITC1587_BCHR11_G32311, ITC1587_BCHR6_G16238, ITC1587_BCHR10_G31010, ITC1587_BCHR9_G25390, ITC1587_BCHR6_G16602, ITC1587_BCHR4_G10900, ITC1587_BCHR8_G23614, ITC1587_BCHR9_G25914
